Biotin biosynthesis in Leclercia adecarboxylata USDA-ARS-USMARC-60222

Genome GCF_001518835.1 (Gammaproteobacteria); 6 of 8 orthologous groups present.

- UbiE, Ubiquinone/menaquinone biosynthesis C-methylase UbiE/MenG (COG2226): APT61_RS01070 (WP_032615102.1, 251 aa), APT61_RS01415 (WP_059307024.1, 353 aa), APT61_RS08530 (WP_032611960.1, 246 aa), APT61_RS08780 (WP_059307651.1, 271 aa), APT61_RS15845 (WP_059308471.1, 251 aa), APT61_RS18035 (WP_059309144.1, 238 aa), APT61_RS18050 (WP_032616662.1, 256 aa)
- BioF, 7-keto-8-aminopelargonate synthetase (COG0156; EC 2.3.1.47): APT61_RS15850 (WP_059308472.1, 385 aa), APT61_RS21600 (WP_059309002.1, 398 aa)
- BioA, Adenosylmethionine-8-amino-7-oxononanoate aminotransferase (COG0161; EC 2.6.1.62): APT61_RS15860 (WP_059309135.1, 435 aa)
- BioD, Dethiobiotin synthetase (COG0132; EC 6.3.3.3): APT61_RS12020 (WP_032617896.1, 231 aa), APT61_RS15840 (WP_072250856.1, 234 aa)
- BioB, Biotin synthase (COG0502; EC 2.8.1.6): APT61_RS15855 (WP_059308473.1, 346 aa)
- BirA2, Biotin-protein ligase (COG0340; EC 6.3.4.15): APT61_RS01185 (WP_032615053.1, 320 aa)
Not found in this genome: CypX (COG2124), BioW (COG1424)
